A KEGG organism pathway
Organism: Azospirillum sp. TSH100 (Prokaryotes > Bacteria > Alphaproteobacteria > Azospirillum)
Genes are placed on KEGG's reference pathway by orthology. The organism may not use every step.

## Reaction sequence 1
1. L-Glutamate => gamma-L-Glutamyl-L-cysteine. ATP + L-Glutamate + L-Cysteine <=> ADP + Orthophosphate + gamma-L-Glutamyl-L-cysteine (R00894, EC 6.3.2.2). Catalysed by glutamate---cysteine ligase: E6C72_07800; glutamate---cysteine ligase / carboxylate-amine ligase: E6C72_07000.
2. gamma-L-Glutamyl-L-cysteine => Glutathione. ATP + gamma-L-Glutamyl-L-cysteine + Glycine <=> ADP + Orthophosphate + Glutathione (R00497, EC 6.3.2.3). Catalysed by glutathione synthase: gshB (E6C72_04020).

## Further reactions
  5-Oxoproline => L-Glutamate. ATP + 5-Oxoproline + 2 H2O <=> ADP + Orthophosphate + L-Glutamate (R00251, EC 3.5.2.9). Catalysed by 5-oxoprolinase (ATP-hydrolysing): E6C72_00275; 5-oxoprolinase (ATP-hydrolysing) subunit A: pxpA (E6C72_19280), pxpA (E6C72_27125).
  NADPH + Glutathione disulfide => NADP+ + Glutathione. 2 Glutathione + NADP+ <=> Glutathione disulfide + NADPH + H+ (R00115, EC 1.8.1.7). Catalysed by glutathione reductase (NADPH): gor (E6C72_16985).
  Glutathione => Glutathione disulfide. Hydrogen peroxide + 2 Glutathione <=> Glutathione disulfide + 2 H2O (R00274, EC 1.11.1.9). Catalysed by glutathione peroxidase: E6C72_03960.
  Glutathione => Cys-Gly + L-Glutamate. Glutathione + H2O <=> Cys-Gly + L-Glutamate (R00494, EC 3.4.19.13). Catalysed by gamma-glutamyltranspeptidase / glutathione hydrolase: E6C72_01815, E6C72_24090, ggt (E6C72_27700).
  Cys-Gly => Glycine + L-Cysteine. Cys-Gly + H2O <=> L-Cysteine + Glycine (R00899, EC 3.4.11.1, 3.4.11.2). Catalysed by leucyl aminopeptidase: E6C72_04910, E6C72_12735; aminopeptidase N: pepN (E6C72_17140).
  Glutathione + L-Amino acid => (5-L-Glutamyl)-L-amino acid + Cys-Gly. Glutathione + L-Amino acid <=> Cys-Gly + (5-L-Glutamyl)-L-amino acid (R01262, EC 2.3.2.2). Catalysed by gamma-glutamyltranspeptidase / glutathione hydrolase: E6C72_01815, E6C72_24090, ggt.
  RX + Glutathione => R-S-Glutathione. RX + Glutathione <=> Halide + R-S-Glutathione (R03522, EC 2.5.1.18). Catalysed by glutathione S-transferase: gstA (E6C72_02445), E6C72_04920, E6C72_06235, E6C72_14200, E6C72_15285, E6C72_20370, E6C72_22590, E6C72_24520, E6C72_26485, E6C72_30125.
  R-S-Glutathione => R-S-Cysteinylglycine + L-Glutamate. R-S-Glutathione + H2O <=> R-S-Cysteinylglycine + L-Glutamate (R03916, EC 2.3.2.2). Catalysed by gamma-glutamyltranspeptidase / glutathione hydrolase: E6C72_01815, E6C72_24090, ggt.
  R-S-Cysteinylglycine => S-Substituted L-cysteine + Glycine. R-S-Cysteinylglycine + H2O <=> S-Substituted L-cysteine + Glycine (R04951, EC 3.4.11.1, 3.4.11.2). Catalysed by leucyl aminopeptidase: E6C72_04910, E6C72_12735; aminopeptidase N: pepN.
  Glutathione <=> Cys-Gly + 5-Oxoproline (R11861, EC 4.3.2.7). Catalysed by glutathione-specific gamma-glutamylcyclotransferase: E6C72_12710.
  Glutathione => Glutathione disulfide. 2 Glutathione + ROOH <=> Glutathione disulfide + H2O + ROH (R12578, EC 1.11.1.27). Catalysed by glutaredoxin/glutathione-dependent peroxiredoxin: E6C72_10870.
  NADP+ => NADPH. Isocitrate + NADP+ <=> 2-Oxoglutarate + CO2 + NADPH + H+ (R00267, EC 1.1.1.42). Catalysed by isocitrate dehydrogenase: E6C72_11610, E6C72_11645.
  NADP+ => NADPH. beta-D-Glucose 6-phosphate + NADP+ <=> D-Glucono-1,5-lactone 6-phosphate + NADPH + H+ (R02736, EC 1.1.1.363, 1.1.1.49). Catalysed by glucose-6-phosphate 1-dehydrogenase: zwf (E6C72_18500).
  L-Ornithine => Putrescine. L-Ornithine <=> Putrescine + CO2 (R00670, EC 4.1.1.17). Catalysed by ornithine decarboxylase: E6C72_07075, E6C72_10405, E6C72_20565.

## Other genes on the map
  E6C72_29485: glutathione S-transferase

The pathway described above: Glutathione metabolism - Azospirillum sp. TSH100
KEGG pathway azs00480
Class: Metabolism > Metabolism of other amino acids

## Modules complete in this genome
  Glutathione biosynthesis, glutamate => glutathione (M00118)
